DUMP biosynthesis in Oleomonas cavernae

Class: Pyrimidine metabolism. Proteins placed by automatic annotation (unreviewed entries).

Sub-pathway: dUMP from dCTP (dUTP route)
Step 1 of 2: dCTP deaminase (EC 3.5.4.13). Genes: dcd (D3874_20925, A0A418WGG2)
  dCTP + H2O + H(+) = dUTP + NH4(+) [RHEA:22680]
